Tetrahydrofolate interconversion in Angiostrongylus costaricensis

Class: One-carbon metabolism. Proteins placed by automatic annotation (unreviewed entries).

Member: glycine hydroxymethyltransferase (EC 2.1.2.1). Genes: ACOC_LOCUS1054 (A0A0R3PBI2)
  (6R)-5,10-methylene-5,6,7,8-tetrahydrofolate + glycine + H2O = (6S)-5,6,7,8-tetrahydrofolate + L-serine [RHEA:15481]
Member: methylenetetrahydrofolate reductase (NADPH) (EC 1.5.1.53); methylenetetrahydrofolate reductase [NAD(P)H] (EC 1.5.1.20). Genes: ACOC_LOCUS6177 (A0A158PHA2)
  (6S)-5-methyl-5,6,7,8-tetrahydrofolate + NADP(+) = (6R)-5,10-methylene-5,6,7,8-tetrahydrofolate + NADPH + H(+) [RHEA:19817]
Member: methenyltetrahydrofolate cyclohydrolase (EC 3.5.4.9); formate--tetrahydrofolate ligase (EC 6.3.4.3). Genes: ACOC_LOCUS10446 (A0A158PKS3)
  (6R)-5,10-methenyltetrahydrofolate + H2O = (6R)-10-formyltetrahydrofolate + H(+) [RHEA:23700]
  (6S)-5,6,7,8-tetrahydrofolate + formate + ATP = (6R)-10-formyltetrahydrofolate + ADP + phosphate [RHEA:20221]
